One subsystem of Path2Models BMID000000141965, a genome-scale metabolic model of Acidiphilium cryptum (strain JF-5): 2 reactions and 2 genes.
The model assigns no subsystems; reactions are grouped by the KEGG pathway of their KEGG reaction, so a group may be only a fragment of its pathway. Arrows are two-way because the pipeline did not curate directions.

1. L-Phenylalanine:2-oxoglutarate aminotransferase, EC 2.6.1.1, 2.6.1.24, 2.6.1.42, 2.6.1.5, 2.6.1.57, 2.6.1.58, 2.6.1.60, 2.6.1.7, 2.6.1.9
   2-oxoglutarate + L-phenylalanine <=> keto-phenylpyruvate + L-glutamate  (intracellular)
   Genes: Acry_0439 or Acry_0740

2. L-phenylalanine:pyruvate aminotransferase, EC 2.6.1.58
   pyruvate + L-phenylalanine <=> keto-phenylpyruvate + L-alanine zwitterion  (intracellular)
   Genes: Acry_0439 or Acry_0740

Subsystem: Tropane, piperidine and pyridine alkaloid biosynthesis